GMP biosynthesis in Pseudomonas guineae

Class: Purine metabolism. Proteins placed by automatic annotation (unreviewed entries).

Sub-pathway: GMP from XMP (L-Gln route)
Step 1 of 1: GMP synthase (glutamine-hydrolyzing) (EC 6.3.5.2). Genes: guaA (SAMN05216206_0573, A0A1I3DKI5)
  XMP + L-glutamine + ATP + H2O = GMP + L-glutamate + AMP + diphosphate + 2 H(+) [RHEA:11680]
